Organism: Eucalyptus grandis
Source: MapMan bin assignment (PLAZA 5.0)

ATPase component PIE1 (1):
LOC104425489

Component SWC2 (1):
LOC104424301

Component SWC6 (1):
LOC104434118

Helicase component RVB (2):
LOC104418432, LOC104421323

Methylation reader component MBD9 (1):
LOC104420642

Shared module (3):
- LOC104419665 (transcription initiation factor TFIID subunit 14b)
- LOC104421522 (actin-related protein 4)
- LOC104426834 (SWR1-complex protein 4)

MapMan bin: Chromatin organisation > nucleosome remodeling > SWR1 chromatin remodeling complex
Identifier: 12.4.4
Parent bin: Chromatin organisation > nucleosome remodeling
Child terms with annotated genes: Chromatin organisation > nucleosome remodeling > SWR1 chromatin remodeling complex > ATPase component PIE1 (1); Chromatin organisation > nucleosome remodeling > SWR1 chromatin remodeling complex > component SWC2 (1); Chromatin organisation > nucleosome remodeling > SWR1 chromatin remodeling complex > component SWC6 (1); Chromatin organisation > nucleosome remodeling > SWR1 chromatin remodeling complex > helicase component RVB (2); Chromatin organisation > nucleosome remodeling > SWR1 chromatin remodeling complex > methylation reader component MBD9 (1); Chromatin organisation > nucleosome remodeling > SWR1 chromatin remodeling complex > SWR1/NuA4-complexes shared module (3)
